Pathway: Ubiquinone and other terpenoid-quinone biosynthesis - Sphaerotilus sulfidivorans
KEGG pathway snn00130
Organism: Sphaerotilus sulfidivorans (Prokaryotes > Bacteria > Betaproteobacteria > Sphaerotilus)
The steps and any description are KEGG's general ones. This genome's genes are matched to them by orthology.
Class: Metabolism > Metabolism of cofactors and vitamins

Ubiquinone biosynthesis, prokaryotes, chorismate (+ polyprenyl-PP) => ubiquinol (module M00117, partly present)
1. Chorismate <=> 4-Hydroxybenzoate. 4-Hydroxybenzoate + Pyruvate <=> Chorismate (R01302, EC 4.1.3.40). Catalysed by chorismate lyase / 3-hydroxybenzoate synthase: EWH46_12965.
2. 4-Hydroxybenzoate + all-trans-Polyprenyl diphosphate => 4-Hydroxy-3-polyprenylbenzoate. all-trans-Polyprenyl diphosphate + 4-Hydroxybenzoate <=> 4-Hydroxy-3-polyprenylbenzoate + Diphosphate (R05000, EC 2.5.1.39). Catalysed by 4-hydroxybenzoate polyprenyltransferase: EWH46_11495.
3. 4-Hydroxy-3-polyprenylbenzoate => 2-Polyprenylphenol. 2-Polyprenylphenol + CO2 <=> 4-Hydroxy-3-polyprenylbenzoate (R04985, EC 4.1.1.98). Catalysed by 4-hydroxy-3-polyprenylbenzoate decarboxylase: EWH46_06460; flavin prenyltransferase: EWH46_02835.
4. 2-Polyprenylphenol => 2-Polyprenyl-6-hydroxyphenol. Reaction R08768. No gene is listed for this step.
5. 2-Polyprenyl-6-hydroxyphenol => 2-Polyprenyl-6-methoxyphenol. 2-Polyprenyl-6-hydroxyphenol + S-Adenosyl-L-methionine <=> 2-Polyprenyl-6-methoxyphenol + S-Adenosyl-L-homocysteine (R08769, EC 2.1.1.222). Catalysed by 2-polyprenyl-6-hydroxyphenyl methylase / 3-demethylubiquinone-9 3-methyltransferase: ubiG (EWH46_03545).
6. 2-Polyprenyl-6-methoxyphenol => 2-Methoxy-6-all-trans-polyprenyl-1,4-benzoquinol. 2-Polyprenyl-6-methoxyphenol + Oxygen <=> 2-Methoxy-6-all-trans-polyprenyl-1,4-benzoquinol + H2O (R12658, EC 1.14.13.-). Catalysed by 2-octaprenyl-6-methoxyphenol hydroxylase: EWH46_02270.
7. 2-Methoxy-6-all-trans-polyprenyl-1,4-benzoquinol => 5-Methoxy-2-methyl-3-(all-trans-polyprenyl)benzene-1,4-diol. S-Adenosyl-L-methionine + 2-Methoxy-6-all-trans-polyprenyl-1,4-benzoquinol <=> S-Adenosyl-L-homocysteine + 5-Methoxy-2-methyl-3-(all-trans-polyprenyl)benzene-1,4-diol (R09737, EC 2.1.1.201). Catalysed by demethylmenaquinone methyltransferase / 2-methoxy-6-polyprenyl-1,4-benzoquinol methylase: ubiE (EWH46_02400).
8. 5-Methoxy-2-methyl-3-(all-trans-polyprenyl)benzene-1,4-diol => 3-Demethylubiquinol. 5-Methoxy-2-methyl-3-(all-trans-polyprenyl)benzene-1,4-diol + Reduced acceptor + Oxygen <=> 3-Demethylubiquinol + Acceptor + H2O (R12067, EC 1.14.99.60). Catalysed by 3-demethoxyubiquinol 3-hydroxylase: coq7 (EWH46_13865).
9. 3-Demethylubiquinol => Ubiquinol. S-Adenosyl-L-methionine + 3-Demethylubiquinol <=> S-Adenosyl-L-homocysteine + Ubiquinol (R12657, EC 2.1.1.64). Catalysed by 2-polyprenyl-6-hydroxyphenyl methylase / 3-demethylubiquinone-9 3-methyltransferase: ubiG.

Further reactions
  1,4-Dihydroxy-2-naphthoate + all-trans-Polyprenyl diphosphate => Demethylmenaquinol. all-trans-Polyprenyl diphosphate + 1,4-Dihydroxy-2-naphthoate <=> Demethylmenaquinol + Diphosphate + CO2 (R10757, EC 2.5.1.74). Catalysed by 1,4-dihydroxy-2-naphthoate polyprenyltransferase: EWH46_15000.
  Demethylmenaquinol => Menaquinol. Demethylmenaquinol + S-Adenosyl-L-methionine <=> Menaquinol + S-Adenosyl-L-homocysteine (R09736, EC 2.1.1.163). Catalysed by demethylmenaquinone methyltransferase / 2-methoxy-6-polyprenyl-1,4-benzoquinol methylase: ubiE.
  Phylloquinone => Phylloquinol. Phylloquinone + NADH + H+ <=> Phylloquinol + NAD+ (R03816, EC 1.6.5.2). Catalysed by NAD(P)H dehydrogenase (quinone): EWH46_03440; NAD(P)H dehydrogenase (quinone): EWH46_19790.
  Links 2-Polyprenyl-3-methyl-6-methoxy-1,4-benzoquinone and 2-Polyprenyl-3-methyl-5-hydroxy-6-methoxy-1,4-benzoquinone. 2-Polyprenyl-3-methyl-6-methoxy-1,4-benzoquinone + Reduced acceptor + Oxygen <=> 2-Polyprenyl-3-methyl-5-hydroxy-6-methoxy-1,4-benzoquinone + Acceptor + H2O (R08775, EC 1.14.13.-). Catalysed by 3-demethoxyubiquinol 3-hydroxylase: coq7.
  Menaquinone => Menaquinol. Menaquinone + H+ + NADH <=> Menaquinol + NAD+ (R02964, EC 1.6.5.2). Catalysed by NAD(P)H dehydrogenase (quinone): EWH46_03440; NAD(P)H dehydrogenase (quinone): EWH46_19790.
  3-(4-Hydroxyphenyl)pyruvate => Homogentisate. 3-(4-Hydroxyphenyl)pyruvate + Oxygen <=> Homogentisate + CO2 (R02521, EC 1.13.11.27). Catalysed by 4-hydroxyphenylpyruvate dioxygenase: hppD (EWH46_19900).
  2-Polyprenyl-6-methoxyphenol + Oxygen <=> 2-Polyprenyl-6-methoxy-1,4-benzoquinone + H2O (R08773, EC 1.14.13.-). Catalysed by 2-octaprenyl-6-methoxyphenol hydroxylase: EWH46_02270.
  2-Polyprenyl-6-methoxy-1,4-benzoquinone + S-Adenosyl-L-methionine <=> 2-Polyprenyl-3-methyl-6-methoxy-1,4-benzoquinone + S-Adenosyl-L-homocysteine (R08774). Catalysed by demethylmenaquinone methyltransferase / 2-methoxy-6-polyprenyl-1,4-benzoquinol methylase: ubiE.
